Organism: Amedibacterium intestinale 9CBEGH2, genome GCF_010537335.1 (Erysipelotrichia); 2 of 9 orthologous groups of one pathway present.

- FolC, Folylpolyglutamate synthase/Dihydrofolate synthase (COG0285; EC 6.3.2.12;EC 6.3.2.17): A9CBEGH2_RS10095 (WP_163104698.1, 420 aa)
- FolA, Dihydrofolate reductase (COG0262; EC 1.5.1.3): A9CBEGH2_RS05110 (WP_115715176.1, 177 aa), A9CBEGH2_RS06125 (WP_118361591.1, 156 aa)
Not found in this genome: FolE (COG0302), FolE2 (COG1469), NIF3 (COG0327), PhoA (COG1785), FolB (COG1539), FolK (COG0801), FolP (COG0294)

Pathway or system: Folate biosynthesis.
